Heme O biosynthesis in Mucilaginibacter mallensis

Class: Porphyrin-containing compound metabolism. Proteins placed by automatic annotation (unreviewed entries).

Sub-pathway: heme O from protoheme
Step 1 of 1: heme o synthase (EC 2.5.1.141). Genes: ctaB (SAMN05216490_3799, A0A1H2AY32)
  heme b + (2E,6E)-farnesyl diphosphate + H2O = Fe(II)-heme o + diphosphate [RHEA:28070]
